# Solute transport > primary active transport > VHP PPase family > proton-translocating pyrophosphatase (VHP1)

Organism: Anthoceros agrestis
Source: MapMan bin assignment (PLAZA 5.0)

Genes assigned to this bin (3):
- AagrBONN_evm.TU.Sc2ySwM_228.1293
- AagrBONN_evm.TU.Sc2ySwM_327.4
- AagrBONN_evm.TU.Sc2ySwM_344.3141

Identifier: 24.1.4.1
Parent bin: Solute transport > primary active transport > VHP PPase family
